Polypeptide chain elongation in Halobacillus salinus

Class: Protein biosynthesis. Proteins placed by automatic annotation (unreviewed entries).

Other members. Genes: efp (E4663_04890, A0A4Z0H385)
